Glutamate metabolism in Carnobacterium maltaromaticum ATCC 35586
Subsystem of AGORA2 Carnobacterium maltaromaticum ATCC 35586, a genome-scale metabolic model of Carnobacterium maltaromaticum ATCC 35586, version 2.01. It holds 5 reactions and 7 genes.

1. D-alanine transaminase, EC 2.6.1.21
   2-Oxoglutarate + D-alanine ⇌ D-Glutamate + Pyruvate  (cytosol)
   Genes: KQG_RS0112925
   MetaNetX MNXR629

2. glutamate racemase, EC 5.1.1.3
   D-Glutamate ⇌ L-glutamate  (cytosol)
   Genes: KQG_RS0100525
   MetaNetX MNXR31606

3. Glutamine Synthetase, EC 6.3.1.2
   ATP + L-glutamate + Ammonium → ADP + L-glutamine + H+ + phosphate  (cytosol)
   Genes: KQG_RS0112110
   Rhea 16172; KEGG R00253; MetaNetX MNXR100024

4. Glutamate Decarboxylase, EC 4.1.1.15
   L-glutamate + H+ → 4-Aminobutanoate + CO2  (cytosol)
   Genes: KQG_RS0111605 or KQG_RS0117460 or KQG_RS0108355
   Rhea 17788; KEGG R00261; MetaNetX MNXR95942

5. glutamate dehydrogenase (NADP), EC 1.4.1.4
   L-glutamate + H2O + NADP+ ⇌ 2-Oxoglutarate + H+ + NADPH + Ammonium  (cytosol)
   Genes: KQG_RS0117025
   MetaNetX MNXR82980